# Citrate cycle (TCA cycle) - Notechis scutatus (mainland tiger snake)
KEGG pathway nss00020
Organism: Notechis scutatus (mainland tiger snake) (Eukaryotes > Animals > Reptiles > Squamata)
Projected from a reference pathway through KEGG orthologs, so not all of it need apply to this organism.
Class: Metabolism > Carbohydrate metabolism

Citrate cycle, first carbon oxidation, oxaloacetate => 2-oxoglutarate (module M00010, complete in this genome)
1. Oxaloacetate + Acetyl-CoA <=> Citrate. Citrate + CoA <=> Acetyl-CoA + H2O + Oxaloacetate (R00351, EC 2.3.3.1). Catalysed by citrate synthase: CS (113420195).
2. Citrate <=> Isocitrate. Citrate <=> cis-Aconitate + H2O (R01325, EC 4.2.1.3). Catalysed by aconitate hydratase: ACO1 (113415056), ACO2 (113432685). Then: Isocitrate <=> cis-Aconitate + H2O (R01900, EC 4.2.1.3). Catalysed by aconitate hydratase: ACO1, ACO2. Alternatively: Citrate <=> Isocitrate (R01324, EC 4.2.1.3). Catalysed by aconitate hydratase: ACO1, ACO2.
3. Isocitrate => 2-Oxoglutarate. Isocitrate + NADP+ <=> Oxalosuccinate + NADPH + H+ (R01899, EC 1.1.1.42). Catalysed by isocitrate dehydrogenase: IDH1 (113415671), IDH2 (113423332). Then: Oxalosuccinate <=> 2-Oxoglutarate + CO2 (R00268, EC 1.1.1.42). Catalysed by isocitrate dehydrogenase: IDH1, IDH2. Alternatively: Isocitrate + NADP+ <=> 2-Oxoglutarate + CO2 + NADPH + H+ (R00267, EC 1.1.1.42). Catalysed by isocitrate dehydrogenase: IDH1, IDH2. Alternatively: Isocitrate + NAD+ <=> 2-Oxoglutarate + CO2 + NADH + H+ (R00709, EC 1.1.1.41). Catalysed by isocitrate dehydrogenase (NAD+): IDH3G (113417723), IDH3A (113423647), IDH3B (113431745).

Pyruvate oxidation, pyruvate => acetyl-CoA (module M00307, complete in this genome)
1. Pyruvate + Thiamin diphosphate => 2-(alpha-Hydroxyethyl)thiamine diphosphate. Pyruvate + Thiamin diphosphate <=> 2-(alpha-Hydroxyethyl)thiamine diphosphate + CO2 (R00014, EC 1.2.4.1). Catalysed by pyruvate dehydrogenase E1 component subunit alpha: PDHA1 (113416840); pyruvate dehydrogenase E1 component subunit beta: PDHB (113429678).
2. 2-(alpha-Hydroxyethyl)thiamine diphosphate + Enzyme N6-(lipoyl)lysine <=> [Dihydrolipoyllysine-residue acetyltransferase] S-acetyldihydrolipoyllysine + Thiamin diphosphate (R03270, EC 1.2.4.1). Catalysed by pyruvate dehydrogenase E1 component subunit alpha: PDHA1; pyruvate dehydrogenase E1 component subunit beta: PDHB.
3. [Dihydrolipoyllysine-residue acetyltransferase] S-acetyldihydrolipoyllysine <=> Acetyl-CoA + Enzyme N6-(dihydrolipoyl)lysine. Acetyl-CoA + Enzyme N6-(dihydrolipoyl)lysine <=> CoA + [Dihydrolipoyllysine-residue acetyltransferase] S-acetyldihydrolipoyllysine (R02569, EC 2.3.1.12). Catalysed by pyruvate dehydrogenase E2 component (dihydrolipoyllysine-residue acetyltransferase): DLAT (113420839).
  Alternative to steps 1-3: Pyruvate => Acetyl-CoA. Pyruvate + CoA + NAD+ <=> Acetyl-CoA + CO2 + NADH + H+ (R00209, EC 1.2.1.104). Catalysed by pyruvate dehydrogenase E1 component subunit alpha: PDHA1; pyruvate dehydrogenase E1 component subunit beta: PDHB; dihydrolipoyl dehydrogenase: DLD (113418354); pyruvate dehydrogenase E2 component (dihydrolipoyllysine-residue acetyltransferase): DLAT.
4. Enzyme N6-(dihydrolipoyl)lysine <=> Enzyme N6-(lipoyl)lysine. Enzyme N6-(dihydrolipoyl)lysine + NAD+ <=> Enzyme N6-(lipoyl)lysine + NADH + H+ (R07618, EC 1.8.1.4). Catalysed by dihydrolipoyl dehydrogenase: DLD.

Citrate cycle (TCA cycle, Krebs cycle) (module M00009, partly present)
1. Acetyl-CoA + Oxaloacetate <=> Citrate. Reaction R00351 (CS), as in step 1 of module M00010.
2. Citrate <=> Isocitrate. Reaction R01325 (ACO1, ACO2), as in step 2 of module M00010. Then: Reaction R01900 (ACO1, ACO2), as in step 2 of module M00010. Alternatively: Reaction R01324 (ACO1, ACO2), as in step 2 of module M00010.
3. Isocitrate => 2-Oxoglutarate. Reaction R01899 (IDH1, IDH2), as in step 3 of module M00010. Then: Reaction R00268 (IDH1, IDH2), as in step 3 of module M00010. Alternatively: Reaction R00267 (IDH1, IDH2), as in step 3 of module M00010. Alternatively: Reaction R00709 (IDH3G, IDH3A, IDH3B), as in step 3 of module M00010.
4. 2-Oxoglutarate + Enzyme N6-(lipoyl)lysine => [Dihydrolipoyllysine-residue succinyltransferase] S-succinyldihydrolipoyllysine. 2-Oxoglutarate + Thiamin diphosphate <=> 3-Carboxy-1-hydroxypropyl-ThPP + CO2 (R00621, EC 1.2.4.2). Catalysed by 2-oxoglutarate dehydrogenase E1 component: OGDH (113414463), OGDHL (113415378). Then: 3-Carboxy-1-hydroxypropyl-ThPP + Enzyme N6-(lipoyl)lysine <=> [Dihydrolipoyllysine-residue succinyltransferase] S-succinyldihydrolipoyllysine + Thiamin diphosphate (R03316, EC 1.2.4.2). Catalysed by 2-oxoglutarate dehydrogenase E1 component: OGDH, OGDHL. Alternatively: 2-Oxoglutarate + Enzyme N6-(lipoyl)lysine <=> [Dihydrolipoyllysine-residue succinyltransferase] S-succinyldihydrolipoyllysine + CO2 (R01700, EC 1.2.4.2). Catalysed by 2-oxoglutarate dehydrogenase E1 component: OGDH, OGDHL.
5. [Dihydrolipoyllysine-residue succinyltransferase] S-succinyldihydrolipoyllysine <=> Succinyl-CoA + Enzyme N6-(dihydrolipoyl)lysine. Succinyl-CoA + Enzyme N6-(dihydrolipoyl)lysine <=> CoA + [Dihydrolipoyllysine-residue succinyltransferase] S-succinyldihydrolipoyllysine (R02570, EC 2.3.1.61). Catalysed by 2-oxoglutarate dehydrogenase E2 component (dihydrolipoamide succinyltransferase): DLST (113410040).
6. Enzyme N6-(dihydrolipoyl)lysine <=> Enzyme N6-(lipoyl)lysine. Reaction R07618 (DLD), as in step 4 of module M00307.
7. Succinyl-CoA <=> Succinate. GTP + Succinate + CoA <=> GDP + Orthophosphate + Succinyl-CoA (R00432, EC 6.2.1.4). Catalysed by succinyl-CoA synthetase alpha subunit: SUCLG1 (113417879); succinyl-CoA synthetase beta subunit: SUCLA2 (113419579), SUCLG2 (113419804), 113430460, 113430790. Alternatively: ITP + Succinate + CoA <=> IDP + Orthophosphate + Succinyl-CoA (R00727, EC 6.2.1.4). Catalysed by succinyl-CoA synthetase alpha subunit: SUCLG1; succinyl-CoA synthetase beta subunit: SUCLA2, SUCLG2, 113430460, 113430790.
8. Succinate <=> Fumarate. Quinone + Succinate <=> Hydroquinone + Fumarate (R02164, EC 1.3.5.1). Catalysed by succinate dehydrogenase (ubiquinone) flavoprotein subunit: SDHA (113419080); succinate dehydrogenase (ubiquinone) iron-sulfur subunit: SDHB (113423158); succinate dehydrogenase (ubiquinone) cytochrome b560 subunit: SDHC (113429139).
9. Fumarate <=> (S)-Malate. (S)-Malate <=> Fumarate + H2O (R01082, EC 4.2.1.2). Catalysed by fumarate hydratase, class II: FH (113419079).
10. (S)-Malate <=> Oxaloacetate. (S)-Malate + NAD+ <=> Oxaloacetate + NADH + H+ (R00342, EC 1.1.1.37). Catalysed by malate dehydrogenase: MDH1 (113412684); malate dehydrogenase: MDH2 (113415157).

Further reactions
  Acetyl-CoA + Oxaloacetate <=> Citrate. ATP + Citrate + CoA <=> ADP + Orthophosphate + Acetyl-CoA + Oxaloacetate (R00352, EC 2.3.3.8). Catalysed by ATP citrate (pro-S)-lyase: ACLY (113422083).
  Oxaloacetate => Phosphoenolpyruvate. GTP + Oxaloacetate <=> GDP + Phosphoenolpyruvate + CO2 (R00431, EC 4.1.1.32). Catalysed by phosphoenolpyruvate carboxykinase (GTP): PCK2 (113422287), 113428711, PCK1 (113428712).
  Oxaloacetate => Phosphoenolpyruvate. ITP + Oxaloacetate <=> IDP + Phosphoenolpyruvate + CO2 (R00726, EC 4.1.1.32). Catalysed by phosphoenolpyruvate carboxykinase (GTP): PCK2, 113428711, PCK1.
  Pyruvate => Oxaloacetate. ATP + Pyruvate + HCO3- <=> ADP + Orthophosphate + Oxaloacetate (R00344, EC 6.4.1.1). Catalysed by pyruvate carboxylase: PC (113424191).

Modules complete in this genome
  Citrate cycle, first carbon oxidation, oxaloacetate => 2-oxoglutarate (M00010)
  Gluconeogenesis, oxaloacetate => fructose-6P (M00003)
  Pyruvate oxidation, pyruvate => acetyl-CoA (M00307)
